MapMan bin: Protein homeostasis > proteolysis > cysteine-type peptidase activities > C2-class calcium-activated protease (Phytocalpain)
Species: Oryza brachyantha
Database: MapMan bin assignment (PLAZA 5.0)
Identifier: 19.4.1.2
Parent bin: Protein homeostasis > proteolysis > cysteine-type peptidase activities

Genes assigned to this bin (1):
- LOC102716011 (calpain-type cysteine protease ADL1)
